Glycerol degradation via glycerol kinase pathway in Mycobacterium botniense

Class: Polyol metabolism. Proteins placed by automatic annotation (unreviewed entries).

Sub-pathway: sn-glycerol 3-phosphate from glycerol
Step 1 of 1: glycerol kinase (EC 2.7.1.30). Genes: glpK (MBOT_14810, A0A7I9XWG4)
  glycerol + ATP = sn-glycerol 3-phosphate + ADP + H(+) [RHEA:21644]
